Phospholipid metabolism in Rhodoblastus acidophilus

Class: Lipid metabolism. Proteins placed by automatic annotation (unreviewed entries).

Member: acyl phosphate:glycerol-3-phosphate acyltransferase (EC 2.3.1.275). Genes: plsY (SAMN06265338_107106, A0A212RU23)
  an acyl phosphate + sn-glycerol 3-phosphate = a 1-acyl-sn-glycero-3-phosphate + phosphate [RHEA:34075]
Member: phosphate acyltransferase (EC 2.3.1.274). Genes: plsX (SAMN06265338_11532, A0A212S7S5)
  a fatty acyl-[ACP] + phosphate = an acyl phosphate + holo-[ACP] [RHEA:42292]
